Ubiquinone and other terpenoid-quinone biosynthesis - Anarhichas minor (spotted wolffish)
KEGG pathway amir00130
Organism: Anarhichas minor (spotted wolffish) (Eukaryotes > Animals > Fishes > other Teleostei)
The steps and any description are KEGG's general ones. This genome's genes are matched to them by orthology.
Only part of this genome's gene assignments is listed here.
Class: Metabolism > Metabolism of cofactors and vitamins

## Reactions
  2-Polyprenyl-3-methyl-6-methoxy-1,4-benzoquinone => 2-Polyprenyl-3-methyl-5-hydroxy-6-methoxy-1,4-benzoquinone. 2-Polyprenyl-3-methyl-6-methoxy-1,4-benzoquinone + NADH + Oxygen <=> 2-Polyprenyl-3-methyl-5-hydroxy-6-methoxy-1,4-benzoquinone + NAD+ + H2O (R13408, EC 1.14.13.253). Catalysed by 3-demethoxyubiquinone 3-hydroxylase (NADH): coq7 (142948663).
  Phylloquinol => Vitamin K1 epoxide. Gla protein + Vitamin K1 epoxide + H2O <=> Gla protein precursor + Phylloquinol + CO2 + Oxygen (R05144, EC 4.1.1.90). Catalysed by vitamin K-dependent gamma-carboxylase: ggcx (142947653).
  Vitamin K1 epoxide => Phylloquinone. Phylloquinone + Oxidized dithiothreitol + H2O <=> Vitamin K1 epoxide + Dithiothreitol (R03511, EC 1.17.4.4). Catalysed by vitamin-K-epoxide reductase (warfarin-sensitive): vkorc1 (142951821), vkorc1l1 (142960013).
  Menaquinol => 2,3-Epoxymenaquinone. 2,3-Epoxymenaquinone + Gla protein + H2O <=> Menaquinol + Gla protein precursor + CO2 + Oxygen (R09991, EC 4.1.1.90). Catalysed by vitamin K-dependent gamma-carboxylase: ggcx.
  2,3-Epoxymenaquinone => Menaquinone. 2,3-Epoxymenaquinone + Dithiothreitol <=> Menaquinone + Oxidized dithiothreitol + H2O (R09992, EC 1.17.4.4). Catalysed by vitamin-K-epoxide reductase (warfarin-sensitive): vkorc1, vkorc1l1.
  L-Tyrosine => 3-(4-Hydroxyphenyl)pyruvate. L-Tyrosine + 2-Oxoglutarate <=> 3-(4-Hydroxyphenyl)pyruvate + L-Glutamate (R00734, EC 2.6.1.5). Catalysed by tyrosine aminotransferase: tat (142931743).
